# Brevibacterium casei FDAARGOS_1100

Carbohydrate-active enzymes of this genome, by CAZy family (locus or protein name [GenBank protein]).
Taxonomy ID: 33889
Lineage: cellular organisms; Bacteria; Bacillati; Actinomycetota; Actinomycetes; Micrococcales; Brevibacteriaceae; Brevibacterium
Glycoside Hydrolases (GH) in 12 proteins; GlycosylTransferases (GT) in 39 proteins; Carbohydrate Esterases (CE) in 4 proteins; Carbohydrate-Binding Modules (CBM) in 2 proteins

GH3 (1): I6I57_07435 [QQT70981.1]
GH13 (1): I6I57_15635 [QQT69089.1]
GH15 (2): I6I57_11025 [QQT68294.1]; I6I57_04095 (OtsB) [QQT70098.1]
GH25 (1): I6I57_03920 [QQT70065.1]
GH39 (1): I6I57_04900 [QQT70242.1]
GH79 (1): I6I57_01210 [QQT70865.1]
GH184 (3): I6I57_08145 [QQT70802.1]; I6I57_13685 [QQT68746.1]; I6I57_04615 [QQT70925.1]
GHnc (1): I6I57_11980 [QQT68458.1]
GT1 (1): I6I57_05790 [QQT70399.1]
GT2 (8): I6I57_12045 [QQT68470.1]; I6I57_04935 [QQT70249.1]; I6I57_01150 [QQT69576.1]; I6I57_01105 [QQT69567.1]; I6I57_04780 [QQT70218.1]; I6I57_06860 [QQT70583.1]; I6I57_07035 [QQT70612.1]; I6I57_06840 [QQT70579.1]
GT4 (14): I6I57_04905 (fragment) [QQT70243.1]; I6I57_04910 [QQT70244.1]; I6I57_01260 [QQT69594.1]; I6I57_09825 [QQT68085.1]; I6I57_01505 [QQT69640.1]; I6I57_11180 [QQT68323.1]; I6I57_01265 (fragment) [QQT69595.1]; I6I57_05795 [QQT70400.1]; I6I57_05800 [QQT70401.1]; I6I57_06130 [QQT70949.1]; I6I57_06865 [QQT70584.1]; I6I57_06850 [QQT70581.1]; I6I57_07275 [QQT70654.1]; I6I57_11505 [QQT71055.1]
GT20 (2): I6I57_01175 [QQT69581.1]; I6I57_06300 [QQT70483.1]
GT28 (1): I6I57_13485 [QQT68714.1]
GT39 (1): I6I57_07055 [QQT70971.1]
GT51 (3): I6I57_04205 [QQT70117.1]; I6I57_16810 [QQT69299.1]; I6I57_03490 [QQT70907.1]
GT119 (1): I6I57_03075 [QQT69923.1]
GT121 (1): I6I57_04915 [QQT70245.1]
GTnc (7): I6I57_01220 [QQT69587.1]; I6I57_01495 [QQT69638.1]; I6I57_09830 [QQT68086.1]; I6I57_01240 [QQT69591.1]; I6I57_14420 [QQT68876.1]; I6I57_05130 [QQT70283.1]; I6I57_06875 [QQT70586.1]
CE4 (1): I6I57_10575 [QQT68220.1]
CE9 (1): I6I57_04445 [QQT70161.1]
CE14 (2): I6I57_14195 (McA) [QQT68837.1]; I6I57_10490 [QQT68206.1]
CBM50 (1): I6I57_14295 [QQT68855.1]
CBM50+CBM50+GH23 (1): I6I57_13580 [QQT68731.1]